A KEGG organism pathway
Organism: Novosphingobium ginsenosidimutans (Prokaryotes > Bacteria > Alphaproteobacteria > Novosphingobium)
Projected from a reference pathway through KEGG orthologs, so not all of it need apply to this organism.

## Genes
* FRF71_09550: 16S ribosomal RNA [K01977]
* FRF71_09565: 23S ribosomal RNA [K01980]
* rrf (FRF71_09570): 5S ribosomal RNA [K01985]
* FRF71_10320: 30S ribosomal protein S1 [K02945]
* rpsB (FRF71_11650): 30S ribosomal protein S2 [K02967]
* rpsC (FRF71_15190): 30S ribosomal protein S3 [K02982]
* rpsD (FRF71_14120): 30S ribosomal protein S4 [K02986]
* FRF71_15135: 30S ribosomal protein S5 [K02988]
* FRF71_10435: 30S ribosomal protein S6 [K02990]
* rpsG (FRF71_15255): 30S ribosomal protein S7 [K02992]
* rpsH (FRF71_15150): 30S ribosomal protein S8 [K02994]
* rpsI (FRF71_05995): 30S ribosomal protein S9 [K02996]
* rpsJ (FRF71_15225): 30S ribosomal protein S10 [K02946]
* rpsK (FRF71_15100): 30S ribosomal protein S11 [K02948]
* FRF71_15260: 30S ribosomal protein S12 [K02950]
* rpsM (FRF71_15105): 30S ribosomal protein S13 [K02952]
* rpsN (FRF71_15155): 30S ribosomal protein S14 [K02954]
* rpsO (FRF71_09960): 30S ribosomal protein S15 [K02956]
* rpsP (FRF71_10360): 30S ribosomal protein S16 [K02959]
* rpsQ (FRF71_15175): 30S ribosomal protein S17 [K02961]
* rpsR (FRF71_10430): 30S ribosomal protein S18 [K02963]
* rpsS (FRF71_15200): 30S ribosomal protein S19 [K02965]
* FRF71_03875: 30S ribosomal protein S20 [K02968]
* rpsU (FRF71_01785): 30S ribosomal protein S21 [K02970]
* FRF71_03375: 50S ribosomal protein L1 [K02863]
* rplB (FRF71_15205): 50S ribosomal protein L2 [K02886]
* FRF71_15220: 50S ribosomal protein L3 [K02906]
* rplD (FRF71_15215): 50S ribosomal protein L4 [K02926]
* rplE (FRF71_15160): 50S ribosomal protein L5 [K02931]
* FRF71_15145: 50S ribosomal protein L6 [K02933]
* FRF71_10425: 50S ribosomal protein L9 [K02939]
* FRF71_07345: 50S ribosomal protein L10 [K02864]
* rplK (FRF71_03380): 50S ribosomal protein L11 [K02867]
* FRF71_07340: 50S ribosomal protein L7/L12 [K02935]
* rplM (FRF71_05990): 50S ribosomal protein L13 [K02871]
* rplN (FRF71_15170): 50S ribosomal protein L14 [K02874]
* FRF71_15125: 50S ribosomal protein L15 [K02876]
* rplP (FRF71_15185): 50S ribosomal protein L16 [K02878]
* FRF71_15090: 50S ribosomal protein L17 [K02879]
* FRF71_15140: 50S ribosomal protein L18 [K02881]
* FRF71_10385: 50S ribosomal protein L19 [K02884]
* rplT (FRF71_03105): 50S ribosomal protein L20 [K02887]
* rplU (FRF71_02385): 50S ribosomal protein L21 [K02888]
* FRF71_15195: 50S ribosomal protein L22 [K02890]
* FRF71_15210: 50S ribosomal protein L23 [K02892]
* FRF71_15165: 50S ribosomal protein L24 [K02895]
* FRF71_13875: 50S ribosomal protein L25/general stress protein Ctc [K02897]
* FRF71_02380: 50S ribosomal protein L27 [K02899]
* FRF71_05805: 50S ribosomal protein L28 [K02902]
* FRF71_15180: 50S ribosomal protein L29 [K02904]
* rpmD (FRF71_15130): 50S ribosomal protein L30 [K02907]
* rpmE (FRF71_11710): 50S ribosomal protein L31 [K02909]
* FRF71_14450: 50S ribosomal protein L32 [K02911]
* rpmG (FRF71_04625): 50S ribosomal protein L33 [K02913]
* FRF71_03740: 50S ribosomal protein L34 [K02914]
* rpmI (FRF71_03100): 50S ribosomal protein L35 [K02916]
* FRF71_03710: 50S ribosomal protein L36 [K02919]

This pathway is Ribosome - Novosphingobium ginsenosidimutans.
KEGG pathway ngf03010
Class: Genetic Information Processing > Translation
